Fatty acid beta-oxidation in Pontibacter diazotrophicus

Class: Lipid metabolism. Proteins placed by automatic annotation (unreviewed entries).

Member: 3-hydroxyacyl-CoA dehydrogenase (EC 1.1.1.35). Genes: DXT99_16120 (A0A3D8L9R2)
  a (3S)-3-hydroxyacyl-CoA + NAD(+) = a 3-oxoacyl-CoA + NADH + H(+) [RHEA:22432]
